# Cell wall organisation > pectin > homogalacturonan > biosynthesis > GAUT1:GAUT7 galacturonosyltransferase heterodimer

Organism: Oryza sativa Kitaake
Source: MapMan bin assignment (PLAZA 5.0)

Cell wall organisation > pectin > homogalacturonan > biosynthesis > GAUT1:GAUT7 galacturonosyltransferase heterodimer > component GAUT1 (3):
- OsKitaake06g279900
- OsKitaake09g175200
- OsKitaake09g175000

Cell wall organisation > pectin > homogalacturonan > biosynthesis > GAUT1:GAUT7 galacturonosyltransferase heterodimer > component GAUT7 (5):
- OsKitaake03g165500
- OsKitaake05g212100
- OsKitaake07g276000
- OsKitaake11g013300
- OsKitaake12g016600

Identifier: 21.3.1.1.1
Parent bin: Cell wall organisation > pectin > homogalacturonan > biosynthesis
Child terms with annotated genes: Cell wall organisation > pectin > homogalacturonan > biosynthesis > GAUT1:GAUT7 galacturonosyltransferase heterodimer > component GAUT1 (3); Cell wall organisation > pectin > homogalacturonan > biosynthesis > GAUT1:GAUT7 galacturonosyltransferase heterodimer > component GAUT7 (5)
